L-arginine biosynthesis in Leptospira neocaledonica

Class: Amino-acid biosynthesis. Proteins placed by automatic annotation (unreviewed entries).

Sub-pathway: N(2)-acetyl-L-ornithine from L-glutamate
Step 1 of 4: amino-acid N-acetyltransferase (EC 2.3.1.1); glutamate N-acetyltransferase (EC 2.3.1.35). Genes: argJ (CH365_05480, A0A2N0A0X5)
  L-glutamate + acetyl-CoA = N-acetyl-L-glutamate + CoA + H(+) [RHEA:24292]
  N(2)-acetyl-L-ornithine + L-glutamate = N-acetyl-L-glutamate + L-ornithine [RHEA:15349]
Step 2 of 4: acetylglutamate kinase (EC 2.7.2.8). Genes: argB (CH365_13660, A0A2M9ZWZ6)
  N-acetyl-L-glutamate + ATP = N-acetyl-L-glutamyl 5-phosphate + ADP [RHEA:14629]
Step 3 of 4: N-acetyl-gamma-glutamyl-phosphate reductase (EC 1.2.1.38). Genes: argC (CH365_00935, A0A2N0A3B2)
  N-acetyl-L-glutamate 5-semialdehyde + phosphate + NADP(+) = N-acetyl-L-glutamyl 5-phosphate + NADPH + H(+) [RHEA:21588]

Sub-pathway: carbamoyl phosphate from bicarbonate
Step 1 of 1: carbamoyl-phosphate synthase (glutamine-hydrolyzing) (EC 6.3.5.5). Genes: carA (CH365_10610, A0A2M9ZYR4)
  hydrogencarbonate + L-glutamine + 2 ATP + H2O = carbamoyl phosphate + L-glutamate + 2 ADP + phosphate + 2 H(+) [RHEA:18633]
  L-glutamine + H2O = L-glutamate + NH4(+) [RHEA:15889]
Step 1 of 1: carbamoyl-phosphate synthase (glutamine-hydrolyzing) (EC 6.3.5.5); carbamoyl-phosphate synthase (ammonia) (EC 6.3.4.16). Genes: carB (CH365_10400, A0A2M9ZYK3)
  hydrogencarbonate + L-glutamine + 2 ATP + H2O = carbamoyl phosphate + L-glutamate + 2 ADP + phosphate + 2 H(+) [RHEA:18633]
  hydrogencarbonate + NH4(+) + 2 ATP = carbamoyl phosphate + 2 ADP + phosphate + 2 H(+) [RHEA:18029]

Sub-pathway: L-arginine from L-ornithine and carbamoyl phosphate
Step 2 of 3: argininosuccinate synthase (EC 6.3.4.5). Genes: argG (CH365_02905, A0A2N0A1W3)
  L-citrulline + L-aspartate + ATP = 2-(N(omega)-L-arginino)succinate + AMP + diphosphate + H(+) [RHEA:10932]
Step 3 of 3: argininosuccinate lyase (EC 4.3.2.1). Genes: argH (CH365_01390, A0A2N0A3K2)
  2-(N(omega)-L-arginino)succinate = fumarate + L-arginine [RHEA:24020]
